Glycine biosynthesis in Caballeronia humi

Class: Amino-acid biosynthesis. Proteins placed by automatic annotation (unreviewed entries).

Sub-pathway: glycine from L-serine
Step 1 of 1: glycine hydroxymethyltransferase (EC 2.1.2.1). Genes: glyA (AWB65_00262, A0A158EVL3), glyA (AWB65_00584, A0A158F6R1), glyA (AWB65_01427, A0A158FZN4), glyA (AWB65_01604, A0A158G733), glyA (AWB65_04161, A0A158I3F9)
  (6R)-5,10-methylene-5,6,7,8-tetrahydrofolate + glycine + H2O = (6S)-5,6,7,8-tetrahydrofolate + L-serine [RHEA:15481]
